Organism: Xenopus tropicalis

Receptors in cell-cell communication lists:
- fzd5: listed by ConnectomeDB2025; inferred from the human pair; PMID 28840375

Ligand: sfrp2